Glycolysis / Gluconeogenesis - Ectopseudomonas chengduensis
KEGG pathway pche00010
Organism: Ectopseudomonas chengduensis (Prokaryotes > Bacteria > other Gammaproteobacteria > Ectopseudomonas)
Genes are placed on KEGG's reference pathway by orthology. The organism may not use every step.
Class: Metabolism > Carbohydrate metabolism

Gluconeogenesis, oxaloacetate => fructose-6P (module M00003, complete in this genome):
(1) Oxaloacetate => Phosphoenolpyruvate. ATP + Oxaloacetate <=> ADP + Phosphoenolpyruvate + CO2 (R00341, EC 4.1.1.49). Catalysed by phosphoenolpyruvate carboxykinase (ATP): QYM18_09600.
(2) Phosphoenolpyruvate <=> 2-Phospho-D-glycerate. 2-Phospho-D-glycerate <=> Phosphoenolpyruvate + H2O (R00658, EC 4.2.1.11). Catalysed by enolase 1/2/3: eno (QYM18_23775).
(3) 2-Phospho-D-glycerate <=> 3-Phospho-D-glycerate (R01518, EC 5.4.2.12). Catalysed by 2,3-bisphosphoglycerate-independent phosphoglycerate mutase: gpmI (QYM18_05865).
(4) 3-Phospho-D-glycerate <=> 3-Phospho-D-glyceroyl phosphate. ATP + 3-Phospho-D-glycerate <=> ADP + 3-Phospho-D-glyceroyl phosphate (R01512, EC 2.7.2.3). Catalysed by phosphoglycerate kinase: QYM18_09915.
(5) 3-Phospho-D-glyceroyl phosphate <=> D-Glyceraldehyde 3-phosphate. D-Glyceraldehyde 3-phosphate + Orthophosphate + NAD+ <=> 3-Phospho-D-glyceroyl phosphate + NADH + H+ (R01061, EC 1.2.1.12). Catalysed by glyceraldehyde 3-phosphate dehydrogenase (phosphorylating): gap (QYM18_14230), QYM18_15765.
(6) D-Glyceraldehyde 3-phosphate <=> Glycerone phosphate (R01015, EC 5.3.1.1). Catalysed by triosephosphate isomerase (TIM): tpiA (QYM18_02605).
(7) Glycerone phosphate + D-Glyceraldehyde 3-phosphate <=> D-Fructose 1,6-bisphosphate. D-Fructose 1,6-bisphosphate <=> Glycerone phosphate + D-Glyceraldehyde 3-phosphate (R01068, EC 4.1.2.13). Catalysed by fructose-bisphosphate aldolase, class II: fba (QYM18_09930).
(8) D-Fructose 1,6-bisphosphate => D-Fructose 6-phosphate. D-Fructose 1,6-bisphosphate + H2O <=> D-Fructose 6-phosphate + Orthophosphate (R00762, EC 3.1.3.11). Catalysed by fructose-1,6-bisphosphatase I: QYM18_10170.

Pyruvate oxidation, pyruvate => acetyl-CoA (module M00307, complete in this genome):
(1) Pyruvate + Thiamin diphosphate => 2-(alpha-Hydroxyethyl)thiamine diphosphate. Pyruvate + Thiamin diphosphate <=> 2-(alpha-Hydroxyethyl)thiamine diphosphate + CO2 (R00014, EC 1.2.4.1). Catalysed by pyruvate dehydrogenase E1 component: aceE (QYM18_10520).
(2) 2-(alpha-Hydroxyethyl)thiamine diphosphate + Enzyme N6-(lipoyl)lysine <=> [Dihydrolipoyllysine-residue acetyltransferase] S-acetyldihydrolipoyllysine + Thiamin diphosphate (R03270, EC 1.2.4.1). Catalysed by pyruvate dehydrogenase E1 component: aceE.
(3) [Dihydrolipoyllysine-residue acetyltransferase] S-acetyldihydrolipoyllysine <=> Acetyl-CoA + Enzyme N6-(dihydrolipoyl)lysine. Acetyl-CoA + Enzyme N6-(dihydrolipoyl)lysine <=> CoA + [Dihydrolipoyllysine-residue acetyltransferase] S-acetyldihydrolipoyllysine (R02569, EC 2.3.1.12). Catalysed by pyruvate dehydrogenase E2 component (dihydrolipoyllysine-residue acetyltransferase): aceF (QYM18_10515).
* Alternative to steps 1-3: Pyruvate => Acetyl-CoA. Pyruvate + CoA + NAD+ <=> Acetyl-CoA + CO2 + NADH + H+ (R00209, EC 1.2.1.104). Catalysed by pyruvate dehydrogenase E1 component: aceE; dihydrolipoyl dehydrogenase: lpdA (QYM18_13230), lpdA (QYM18_20820); pyruvate dehydrogenase E2 component (dihydrolipoyllysine-residue acetyltransferase): aceF.
(4) Enzyme N6-(dihydrolipoyl)lysine <=> Enzyme N6-(lipoyl)lysine. Enzyme N6-(dihydrolipoyl)lysine + NAD+ <=> Enzyme N6-(lipoyl)lysine + NADH + H+ (R07618, EC 1.8.1.4). Catalysed by dihydrolipoyl dehydrogenase: lpdA.

Glycolysis (Embden-Meyerhof pathway), glucose => pyruvate (module M00001, partly present):
(1) alpha-D-Glucose => alpha-D-Glucose 6-phosphate. ATP + alpha-D-Glucose <=> ADP + alpha-D-Glucose 6-phosphate (R01786, EC 2.7.1.2). Catalysed by glucokinase: QYM18_24090.
(2) alpha-D-Glucose 6-phosphate <=> D-Fructose 6-phosphate (R13199, EC 5.3.1.9). Catalysed by glucose-6-phosphate isomerase: pgi (QYM18_02500).
(3) D-Fructose 6-phosphate => D-Fructose 1,6-bisphosphate. Reaction R00756 or R05805. No gene is listed for this step.
(4) D-Fructose 1,6-bisphosphate <=> Glycerone phosphate + D-Glyceraldehyde 3-phosphate. Reaction R01068 (fba), as in step 7 of module M00003.
(5) Glycerone phosphate <=> D-Glyceraldehyde 3-phosphate. Reaction R01015 (tpiA), as in step 6 of module M00003.
(6) D-Glyceraldehyde 3-phosphate <=> 3-Phospho-D-glyceroyl phosphate. Reaction R01061 (gap, QYM18_15765), as in step 5 of module M00003.
(7) 3-Phospho-D-glyceroyl phosphate <=> 3-Phospho-D-glycerate. Reaction R01512 (QYM18_09915), as in step 4 of module M00003.
(8) 3-Phospho-D-glycerate <=> 2-Phospho-D-glycerate. Reaction R01518 (gpmI), as in step 3 of module M00003.
(9) 2-Phospho-D-glycerate <=> Phosphoenolpyruvate. Reaction R00658 (eno), as in step 2 of module M00003.
(10) Phosphoenolpyruvate => Pyruvate. ATP + Pyruvate <=> ADP + Phosphoenolpyruvate (R00200, EC 2.7.1.40). Catalysed by pyruvate kinase: pyk (QYM18_22425), pyk (QYM18_00830).

Further reactions:
* alpha-D-Glucose <=> beta-D-Glucose (R01602, EC 5.1.3.3). Catalysed by aldose 1-epimerase: QYM18_01100.
* beta-D-Glucose => beta-D-Glucose 6-phosphate. ATP + beta-D-Glucose <=> ADP + beta-D-Glucose 6-phosphate (R01600, EC 2.7.1.2). Catalysed by glucokinase: QYM18_24090.
* alpha-D-Glucose 6-phosphate <=> beta-D-Glucose 6-phosphate (R02739, EC 5.1.3.15, 5.3.1.9). Catalysed by glucose-6-phosphate 1-epimerase: QYM18_08040; glucose-6-phosphate isomerase: pgi.
* alpha-D-Glucose 6-phosphate <=> beta-D-Fructose 6-phosphate (R02740, EC 5.3.1.9). Catalysed by glucose-6-phosphate isomerase: pgi.
* Pyruvate <=> Phosphoenolpyruvate. ATP + Pyruvate + H2O <=> AMP + Phosphoenolpyruvate + Orthophosphate (R00199, EC 2.7.9.2). Catalysed by pyruvate, water dikinase: ppsA (QYM18_20600).
* Acetate => Acetyl-CoA. ATP + Acetate + CoA <=> AMP + Diphosphate + Acetyl-CoA (R00235, EC 6.2.1.1). Catalysed by acetyl-CoA synthetase: acs (QYM18_00055), acs (QYM18_02515).
* Acetaldehyde <=> Acetate. Acetaldehyde + NADP+ + H2O <=> Acetate + NADPH + H+ (R00711, EC 1.2.1.-). Catalysed by aldehyde dehydrogenase: QYM18_21820.
* Ethanol <=> Acetaldehyde. Ethanol + NADP+ <=> Acetaldehyde + NADPH + H+ (R00746, EC 1.1.1.2). Catalysed by alcohol/geraniol dehydrogenase (NADP+): QYM18_03415.
* Ethanol <=> Acetaldehyde. Ethanol + NAD+ <=> Acetaldehyde + NADH + H+ (R00754, EC 1.1.1.1). Catalysed by alcohol dehydrogenase: QYM18_08780; S-(hydroxymethyl)glutathione dehydrogenase / alcohol dehydrogenase: QYM18_23750; alcohol dehydrogenase, propanol-preferring: adhP (QYM18_08190).
* D-Glucose 1-phosphate <=> alpha-D-Glucose 6-phosphate (R00959, EC 5.4.2.2). Catalysed by phosphomannomutase / phosphoglucomutase: algC (QYM18_06560).
* Ethanol <=> Acetaldehyde. Ethanol + 2 Ferricytochrome c <=> 2 Ferrocytochrome c + Acetaldehyde + 2 H+ (R05198, EC 1.1.2.8). Catalysed by alcohol dehydrogenase (cytochrome c): QYM18_21825, exaA (QYM18_21855).

Modules complete in this genome:
* Glycolysis, core module involving three-carbon compounds (M00002)
* Gluconeogenesis, oxaloacetate => fructose-6P (M00003)
* Pyruvate oxidation, pyruvate => acetyl-CoA (M00307)
